Pathway: Carbon fixation in photosynthetic organisms - Superficieibacter sp. HKU1
KEGG pathway supe00710
Organism: Superficieibacter sp. HKU1 (Prokaryotes > Bacteria > Enterobacteria > Superficieibacter)
Projected from a reference pathway through KEGG orthologs, so not all of it need apply to this organism.
Class: Metabolism > Energy metabolism

CAM (Crassulacean acid metabolism), dark (module M00168, complete in this genome)
1. Phosphoenolpyruvate + CO2 => Oxaloacetate. Orthophosphate + Oxaloacetate <=> H2O + Phosphoenolpyruvate + CO2 (R00345, EC 4.1.1.31). Catalysed by phosphoenolpyruvate carboxylase: ppc (P0H77_22225).
2. Oxaloacetate => (S)-Malate. (S)-Malate + NAD+ <=> Oxaloacetate + NADH + H+ (R00342, EC 1.1.1.37). Catalysed by malate dehydrogenase: mdh (P0H77_02835).

Reductive pentose phosphate cycle (Calvin cycle) (module M00165, partly present)
1. CO2 + D-Ribulose 1,5-bisphosphate => 3-Phospho-D-glycerate. Reaction R00024. No gene is listed for this step.
2. 3-Phospho-D-glycerate => 3-Phospho-D-glyceroyl phosphate. ATP + 3-Phospho-D-glycerate <=> ADP + 3-Phospho-D-glyceroyl phosphate (R01512, EC 2.7.2.3). Catalysed by phosphoglycerate kinase: pgk (P0H77_17895).
3. 3-Phospho-D-glyceroyl phosphate => D-Glyceraldehyde 3-phosphate. D-Glyceraldehyde 3-phosphate + Orthophosphate + NAD+ <=> 3-Phospho-D-glyceroyl phosphate + NADH + H+ (R01061, EC 1.2.1.12). Catalysed by glyceraldehyde 3-phosphate dehydrogenase (phosphorylating): gapA (P0H77_09770), gap (P0H77_12345).
4. D-Glyceraldehyde 3-phosphate <=> Glycerone phosphate (R01015, EC 5.3.1.1). Catalysed by triosephosphate isomerase (TIM): tpiA (P0H77_00690).
5. D-Glyceraldehyde 3-phosphate + Glycerone phosphate => D-Fructose 1,6-bisphosphate. D-Fructose 1,6-bisphosphate <=> Glycerone phosphate + D-Glyceraldehyde 3-phosphate (R01068, EC 4.1.2.13). Catalysed by fructose-bisphosphate aldolase, class II: P0H77_00560, P0H77_00565, fbaA (P0H77_17890); fructose-bisphosphate aldolase, class I: fbaB (P0H77_14065).
6. D-Fructose 1,6-bisphosphate => D-Fructose 6-phosphate. D-Fructose 1,6-bisphosphate + H2O <=> D-Fructose 6-phosphate + Orthophosphate (R00762, EC 3.1.3.11). Catalysed by fructose-1,6-bisphosphatase II: glpX (P0H77_00710), glpX (P0H77_17920); fructose-1,6-bisphosphatase I: fbp (P0H77_02950).
7. D-Fructose 6-phosphate + D-Glyceraldehyde 3-phosphate <=> D-Erythrose 4-phosphate + D-Xylulose 5-phosphate (R01067, EC 2.2.1.1). Catalysed by transketolase: P0H77_06955, P0H77_06960, P0H77_14920, P0H77_14925, tkt (P0H77_15460), tkt (P0H77_17940).
8. D-Erythrose 4-phosphate + Glycerone phosphate => Sedoheptulose 1,7-bisphosphate. Sedoheptulose 1,7-bisphosphate <=> Glycerone phosphate + D-Erythrose 4-phosphate (R01829, EC 4.1.2.13). Catalysed by fructose-bisphosphate aldolase, class II: P0H77_00560, P0H77_00565, fbaA; fructose-bisphosphate aldolase, class I: fbaB.
9. From the product of step 7: D-Erythrose 4-phosphate + D-Fructose 6-phosphate => Sedoheptulose 7-phosphate + D-Glyceraldehyde 3-phosphate. Sedoheptulose 7-phosphate + D-Glyceraldehyde 3-phosphate <=> D-Erythrose 4-phosphate + D-Fructose 6-phosphate (R08575, EC 2.2.1.2). Catalysed by transaldolase: tal (P0H77_04125), tal (P0H77_15455).
10. From the product of step 8: Sedoheptulose 1,7-bisphosphate => Sedoheptulose 7-phosphate. Reaction R01845. No gene is listed for this step.
11. Sedoheptulose 7-phosphate + D-Glyceraldehyde 3-phosphate <=> D-Ribose 5-phosphate + D-Xylulose 5-phosphate (R01641, EC 2.2.1.1). Catalysed by transketolase: P0H77_06955, P0H77_06960, P0H77_14920, P0H77_14925, tkt.
12. D-Ribose 5-phosphate <=> D-Ribulose 5-phosphate (R01056, EC 5.3.1.6). Catalysed by ribose 5-phosphate isomerase A: rpiA (P0H77_17860); ribose 5-phosphate isomerase B: rpiB (P0H77_20955).
13. From the product of step 11: D-Xylulose 5-phosphate => D-Ribulose 5-phosphate. D-Ribulose 5-phosphate <=> D-Xylulose 5-phosphate (R01529, EC 5.1.3.1). Catalysed by ribulose-phosphate 3-epimerase: P0H77_01455, rpe (P0H77_02070).
14. D-Ribulose 5-phosphate => D-Ribulose 1,5-bisphosphate. ATP + D-Ribulose 5-phosphate <=> ADP + D-Ribulose 1,5-bisphosphate (R01523, EC 2.7.1.19). Catalysed by phosphoribulokinase: P0H77_02230.

Further reactions
- Oxaloacetate => Phosphoenolpyruvate. ATP + Oxaloacetate <=> ADP + Phosphoenolpyruvate + CO2 (R00341, EC 4.1.1.49). Catalysed by phosphoenolpyruvate carboxykinase (ATP): pckA (P0H77_01990).
- (S)-Malate <=> Pyruvate + CO2. (S)-Malate + NADP+ <=> Pyruvate + CO2 + NADPH + H+ (R00216, EC 1.1.1.40). Catalysed by malate dehydrogenase (oxaloacetate-decarboxylating)(NADP+): maeB (P0H77_15450).

Modules complete in this genome
- CAM (Crassulacean acid metabolism), dark (M00168)
